External stimuli response > pathogen > defense mechanisms
Sorghum bicolor, MapMan bin assignment (PLAZA 5.0)

Identifier: 26.9.3
Parent bin: External stimuli response > pathogen
Child terms with annotated genes: External stimuli response > pathogen > defense mechanisms > systemic acquired resistance (SAR) (29); External stimuli response > pathogen > defense mechanisms > defensin activities (17); External stimuli response > pathogen > defense mechanisms > WRKY33-dependent plant immunity (7); External stimuli response > pathogen > defense mechanisms > pathogen polygalacturonase inhibitor (PGIP) (5)

External stimuli response > pathogen > defense mechanisms > systemic acquired resistance (SAR) (29):
- LOC8073348 (protein SAR DEFICIENT 1)
- LOC8055891 (probable sarcosine oxidase)
- LOC8075856 (calmodulin-binding protein 60 D)
- LOC8057671 (probable flavin-containing monooxygenase 1)
- LOC8084010 (calmodulin-binding protein 60 B)
- LOC8068824 (uncharacterized LOC8068824)
- LOC110429599 (transcription factor TGA2.2)
- LOC8084346 (BTB/POZ domain and ankyrin repeat-containing protein NPR1)
- LOC8077635 (negative regulator of systemic acquired resistance SNI1)
- LOC8062612 (delta(1)-pyrroline-2-carboxylate reductase)
- LOC8066351 (calmodulin-binding protein 60 C)
- LOC8066355 (calmodulin-binding protein 60 C)
- LOC110434623 (calmodulin-binding protein 60 D-like)
- LOC8071013 (protein SAR DEFICIENT 1)
- LOC8079635 (probable sarcosine oxidase)
- LOC8079393 (calmodulin-binding protein 60 B)
- LOC8066337 (calmodulin-binding protein 60 A)
- LOC8055267 (transcription factor TGAL1)
- LOC8077394 (probable sarcosine oxidase)
- LOC8064176 (transcription factor TGAL1)
- LOC8072588 (calmodulin-binding protein 60 B)
- LOC8061344 (transcription factor TGA2.3)
- LOC110432943 (transcription factor TGA2.1)
- LOC8068927 (calmodulin-binding protein 60 A)
- LOC8079636 (probable sarcosine oxidase)
- LOC8066356 (calmodulin-binding protein 60 D)
- LOC8085063 (probable sarcosine oxidase)
- LOC8079711 (calmodulin-binding protein 60 A)
- LOC8054758 (probable sarcosine oxidase)

External stimuli response > pathogen > defense mechanisms > defensin activities (17):
LOC8067759, LOC8077764, Sobic.004G316350, Sobic.004G316300, Sobic.004G315900, LOC8081801, Sobic.005G176500, LOC8085686, Sobic.004G316000, Sobic.004G316400, Sobic.004G316100, LOC8074780, LOC8069156, LOC110437376, LOC8075945, LOC8081802, LOC8066176

External stimuli response > pathogen > defense mechanisms > WRKY33-dependent plant immunity (7):
LOC8059833, LOC8076992, Sobic.001G390700, LOC8055268, Sobic.009G180550, LOC110430291, LOC8057730

External stimuli response > pathogen > defense mechanisms > pathogen polygalacturonase inhibitor (PGIP) (5):
- LOC8065282 (polygalacturonase inhibitor)
- LOC8065283 (polygalacturonase inhibitor)
- LOC8065284 (polygalacturonase inhibitor)
- LOC8081770 (polygalacturonase inhibitor 1)
- Sobic.002G248300
